UMP biosynthesis via de novo pathway in Cytobacillus dafuensis

Class: Pyrimidine metabolism. Proteins placed by automatic annotation (unreviewed entries).

Sub-pathway: (S)-dihydroorotate from bicarbonate
Step 1 of 3: carbamoyl-phosphate synthase (glutamine-hydrolyzing) (EC 6.3.5.5); glutaminase (EC 3.5.1.2). Genes: carA (FSZ17_09525, A0A5B8Z347)
  hydrogencarbonate + L-glutamine + 2 ATP + H2O = carbamoyl phosphate + L-glutamate + 2 ADP + phosphate + 2 H(+) [RHEA:18633]
  L-glutamine + H2O = L-glutamate + NH4(+) [RHEA:15889]
Step 1 of 3: carbamoyl-phosphate synthase (glutamine-hydrolyzing) (EC 6.3.5.5); carbamoyl-phosphate synthase (ammonia) (EC 6.3.4.16). Genes: carB (FSZ17_08125, A0A5B8Z2Q5), carB (FSZ17_09530, A0A5B8Z7T9)
  hydrogencarbonate + L-glutamine + 2 ATP + H2O = carbamoyl phosphate + L-glutamate + 2 ADP + phosphate + 2 H(+) [RHEA:18633]
  hydrogencarbonate + NH4(+) + 2 ATP = carbamoyl phosphate + 2 ADP + phosphate + 2 H(+) [RHEA:18029]
Step 2 of 3: aspartate carbamoyltransferase (EC 2.1.3.2). Genes: pyrB (FSZ17_09515, A0A5B8Z5M0)
  carbamoyl phosphate + L-aspartate = N-carbamoyl-L-aspartate + phosphate + H(+) [RHEA:20013]
Step 3 of 3: dihydroorotase (EC 3.5.2.3). Genes: pyrC (FSZ17_09520, A0A5B8Z316)
  (S)-dihydroorotate + H2O = N-carbamoyl-L-aspartate + H(+) [RHEA:24296]

Sub-pathway: orotate from (S)-dihydroorotate (NAD(+) route)
Step 1 of 1: dihydroorotate dehydrogenase (NAD(+)) (EC 1.3.1.14). Genes: pyrD (FSZ17_09540, A0A5B8Z3E7)
  (S)-dihydroorotate + NAD(+) = orotate + NADH + H(+) [RHEA:13513]
  (S)-dihydroorotate + A = orotate + AH2 [RHEA:18073]

Sub-pathway: UMP from orotate
Step 1 of 2: orotate phosphoribosyltransferase (EC 2.4.2.10). Genes: pyrE (FSZ17_09550, A0A5B8Z308)
  orotidine 5'-phosphate + diphosphate = orotate + 5-phospho-alpha-D-ribose 1-diphosphate [RHEA:10380]
Step 2 of 2: orotidine-5'-phosphate decarboxylase (EC 4.1.1.23). Genes: pyrF (FSZ17_09545, A0A5B8Z760)
  orotidine 5'-phosphate + H(+) = UMP + CO2 [RHEA:11596]

Not placed at a step:
Other members. Genes: pyrK (FSZ17_09535, A0A5B8Z3N3)
